# Prupe.4G053800 targets

Organism: Prunus persica
Source: PlantRegMap
Method: promoter motif matches that lie in conserved elements or pass the FunTFBS conservation filter

Targets with a functional binding site (FunTFBS) (8):
Prupe.6G232100, Prupe.1G228600, Prupe.1G373600, Prupe.7G014300, Prupe.7G008700, Prupe.1G252700, Prupe.8G267700, Prupe.6G145900

Targets with a motif in a conserved element (21):
Prupe.1G101900, Prupe.1G147900, Prupe.1G148000, Prupe.1G246700, Prupe.1G358700, Prupe.1G460300, Prupe.1G572600, Prupe.2G202300, Prupe.3G008600, Prupe.3G207200, Prupe.4G231700, Prupe.5G011100, Prupe.5G032400, Prupe.5G064400, Prupe.6G198900, Prupe.6G228000, Prupe.7G044100, Prupe.7G115000, Prupe.7G157900, Prupe.8G006900, Prupe.8G187700
